Organism: Nomascus leucogenys. Proteins placed by automatic annotation (unreviewed entries).

Member: gluconokinase (EC 2.7.1.12). Genes: IDNK (A0A2I3FZ38)
  D-gluconate + ATP = 6-phospho-D-gluconate + ADP + H(+) [RHEA:19433]

Pathway: D-gluconate degradation (carbohydrate acid metabolism) in Nomascus leucogenys.
